Organism: Nomascus leucogenys. Proteins placed by automatic annotation (unreviewed entries).

Member: ribonucleoside-diphosphate reductase (EC 1.17.4.1). Genes: RRM1 (G1S6A0)
  a 2'-deoxyribonucleoside 5'-diphosphate + [thioredoxin]-disulfide + H2O = a ribonucleoside 5'-diphosphate + [thioredoxin]-dithiol [RHEA:23252]

Pathway: DNA replication (genetic information processing) in Nomascus leucogenys.
